Caprolactam degradation - Pseudomonas rhodesiae
KEGG pathway prx00930
Organism: Pseudomonas rhodesiae (Prokaryotes > Bacteria > other Gammaproteobacteria > Pseudomonas)
Projected from a reference pathway through KEGG orthologs, so not all of it need apply to this organism.
Class: Metabolism > Xenobiotics biodegradation and metabolism

Reactions:
- 5-Carboxy-2-pentenoyl-CoA => (3S)-3-Hydroxyadipyl-CoA. 5-Carboxy-2-pentenoyl-CoA + H2O <=> (3S)-3-Hydroxyadipyl-CoA (R06942, EC 4.2.1.17). Catalysed by enoyl-CoA hydratase: HRH33_14055; 3-hydroxyacyl-CoA dehydrogenase / enoyl-CoA hydratase / 3-hydroxybutyryl-CoA epimerase: HRH33_20325; 3-hydroxyacyl-CoA dehydrogenase / enoyl-CoA hydratase / 3-hydroxybutyryl-CoA epimerase / enoyl-CoA isomerase: fadB (HRH33_08420).
- (3S)-3-Hydroxyadipyl-CoA => 3-Oxoadipyl-CoA. (3S)-3-Hydroxyadipyl-CoA + NAD+ <=> 3-Oxoadipyl-CoA + NADH + H+ (R06941, EC 1.1.1.35). Catalysed by 3-hydroxyacyl-CoA dehydrogenase / enoyl-CoA hydratase / 3-hydroxybutyryl-CoA epimerase: HRH33_20325; 3-hydroxyacyl-CoA dehydrogenase / enoyl-CoA hydratase / 3-hydroxybutyryl-CoA epimerase / enoyl-CoA isomerase: fadB.
- Cyclohexyl isocyanide => N-Cyclohexylformamide. N-Cyclohexylformamide <=> Cyclohexyl isocyanide + H2O (R05771, EC 4.2.1.103). Catalysed by cyclohexyl-isocyanide hydratase: HRH33_10535.
- Cyclohexane => Cyclohexanol. Cyclohexane + Oxygen + NADH + H+ <=> Cyclohexanol + NAD+ + H2O (R06945, EC 1.14.15.3). Catalysed by alkane 1-monooxygenase: HRH33_15340.
